Organism: Ceratitis capitata. Proteins placed by automatic annotation (unreviewed entries).

Sub-pathway: (R)-lactate from methylglyoxal
Step 1 of 2: lactoylglutathione lyase (EC 4.4.1.5). Genes: LGUL (W8C8F4)
  (R)-S-lactoylglutathione = methylglyoxal + glutathione [RHEA:19069]

Not placed at a step:
Other members. Genes: CCAP1982_LOCUS20216 (A0A811VA18)

Pathway: methylglyoxal degradation (secondary metabolite metabolism) in Ceratitis capitata.
